Pectin degradation in Luteimonas marina

Class: Glycan metabolism. Proteins placed by automatic annotation (unreviewed entries).

Sub-pathway: 2-dehydro-3-deoxy-D-gluconate from pectin
Step 4 of 5: 5-dehydro-4-deoxy-D-glucuronate isomerase (EC 5.3.1.17). Genes: kduI (FQY83_06615, A0A5C5UB13)
  5-dehydro-4-deoxy-D-glucuronate = 3-deoxy-D-glycero-2,5-hexodiulosonate [RHEA:23896]
